Organism: Sporolactobacillus terrae DRG1, genome GCF_004014985.1 (Bacilli); 8 of 12 orthologous groups of one pathway present.

- AtpA, FoF1-type ATP synthase, alpha subunit (COG0056; EC 7.1.2.2): C0679_RS13945 (WP_028978007.1, 504 aa)
  ATP + H2O + 4 H(+)(in) = ADP + phosphate + 5 H(+)(out)
- AtpD, FoF1-type ATP synthase, beta subunit (COG0055; EC 7.1.2.2): C0679_RS13935 (WP_028978009.1, 469 aa)
  ATP + H2O + 4 H(+)(in) = ADP + phosphate + 5 H(+)(out)
- AtpG, FoF1-type ATP synthase, gamma subunit (COG0224; EC 7.1.2.2): C0679_RS13940 (WP_028978008.1, 289 aa)
  ATP + H2O + 4 H(+)(in) = ADP + phosphate + 5 H(+)(out)
- AtpH, FoF1-type ATP synthase, delta subunit (COG0712; EC 7.1.2.2): C0679_RS13950 (WP_028978006.1, 181 aa)
  ATP + H2O + 4 H(+)(in) = ADP + phosphate + 5 H(+)(out)
- AtpC, FoF1-type ATP synthase, epsilon subunit (COG0355; EC 7.1.2.2): C0679_RS13930 (WP_028983445.1, 142 aa)
  ATP + H2O + 4 H(+)(in) = ADP + phosphate + 5 H(+)(out)
- AtpB, FoF1-type ATP synthase, membrane subunit a (COG0356; EC 7.1.2.2): C0679_RS13965 (WP_028978004.1, 246 aa)
  ATP + H2O + 4 H(+)(in) = ADP + phosphate + 5 H(+)(out)
- AtpF, FoF1-type ATP synthase, membrane subunit b or b' (COG0711; EC 7.1.2.2): C0679_RS13955 (WP_172969024.1, 162 aa)
  ATP + H2O + 4 H(+)(in) = ADP + phosphate + 5 H(+)(out)
- AtpE, FoF1-type ATP synthase, membrane subunit c/Archaeal/vacuolar-type H+-ATPase, subunit K (COG0636; EC 7.1.2.2): C0679_RS13960 (WP_010026057.1, 75 aa)
  ATP + H2O + 4 H(+)(in) = ADP + phosphate + 5 H(+)(out)
Not found in this genome: AtpI (COG3312), AtpZ (COG5336), Atp1 (COG5756), AtpR (COG5757)

Pathway or system: FoF1-type ATP synthase.
